A KEGG organism pathway
Organism: Methylomarinovum tepidoasis (Prokaryotes > Bacteria > other Gammaproteobacteria > Methylomarinovum)
The steps and any description are KEGG's general ones. This genome's genes are matched to them by orthology.

Reactions
* di-trans,poly-cis-Undecaprenyl diphosphate => di-trans,poly-cis-Undecaprenyl phosphate. di-trans,poly-cis-Undecaprenyl diphosphate + H2O <=> di-trans,poly-cis-Undecaprenyl phosphate + Orthophosphate (R05627, EC 3.6.1.27). Catalysed by undecaprenyl-diphosphatase: MIN45_P0163.

Compounds on the reference map, across all species
UDP-N-acetyl-alpha-D-glucosamine; Choline; D-Alanine; CDP-choline; Phosphatidylglycerol; CDP-glycerol; Choline phosphate; 1,2-Diacyl-sn-glycerol; CDP-ribitol; di-trans,poly-cis-Undecaprenyl diphosphate; UDP-2-acetamido-4-dehydro-2,6-dideoxyglucose; di-trans,poly-cis-Undecaprenyl phosphate; N-Acetyl-beta-D-mannosaminyl-(1->4)-N-acetyl-alpha-D-glucosaminyl-diphospho-ditrans,octacis-undecaprenol; UDP-D-glucose; UDP-D-galactose; UDP-N-acetyl-D-glucosamine; UDP-N-acetyl-D-galactosamine; UDP-N-acetyl-D-mannosamine; beta-GlcNAc-P-undecaprenol; N-Acetyl-alpha-D-glucosaminyl-diphospho-ditrans,octacis-undecaprenol; 4-O-[(2R)-1-Glycerophospho]-N-acetyl-beta-D-mannosaminyl-(1->4)-N-acetyl-alpha-D-glucosaminyl-diphospho-ditrans,octacis-undecaprenol; PolyGroP-WTA; alpha-Glycosylated WTA; Und-PP-GlcNAc-ManNAc-GroP-RboP; PolyRboP-WTA; beta-Glycosylated WTA; (Ala)1 (Glc)1 (GlcNAc)1 (Gro)1 (ManNAc)1 (Rib-ol)2 (*)1 (P)3 (PP-Und)1; (GlcNAc)1 (Gro)2 (ManNAc)1 (P)2 (PP-Und)1; (GlcNAc)1 (Gro)2 (ManNAc)1 (Rib-ol)1 (*)1 (P)3 (PP-Und)1; alpha-O-GlcNAcylated WTA; (Ala)1 (GlcNAc)2 (Gro)2 (ManNAc)1 (Rib-ol)1 (*)1 (P)3 (PP-Und)1; beta-O-GlcNAcylated WTA; (Ala)1 (GlcNAc)2 (Gro)2 (ManNAc)1 (Rib-ol)1 (*)1 (P)3 (PP-Und)1; (GlcNAc)2 (Gro)2 (ManNAc)1 (Rib-ol)1 (*)1 (P)3 (PP-Und)1; (Ala)1 (GlcNAc)2 (Gro)2 (ManNAc)1 (Rib-ol)1 (*)1 (P)3 (PP-Und)1; (Ala)1 (Glc)1 (GlcNAc)1 (Gro)2 (ManNAc)1 (*)1 (P)2 (PP-Und)1; beta-Glc-DAG; Glc2-DAG; GroP-Glc2DAG; Polyglycerolphosphate lipoteichoic acid; (DAG)1 (Glc)2 (GlcNAc)1 (Gro)2 (*)1 (P)2; (Ala)1 (DAG)1 (Glc)2 (GlcNAc)1 (Gro)2 (*)1 (P)2; alpha-Glc-DAG; GalGlc-DAG; GroP-Gal-Glc-DAG; Polyglycerolphosphate lipoteichoic acid; Und-P-Gal; (DAG)1 (Gal)2 (Glc)1 (Gro)2 (*)1 (P)2; (Ala)1 (DAG)1 (Gal)2 (Glc)1 (Gro)2 (*)1 (P)2; UDP-AATGal; (FucNAc4N)1 (PP-Und)1; (FucNAc4N)1 (Glc)1 (PP-Und)1; (FucNAc4N)1 (Glc)1 (Rib-ol)1 (P)1 (PP-Und)1; (FucNAc4N)1 (GalNAc)1 (Glc)1 (Rib-ol)1 (P)1 (PP-Und)1; (FucNAc4N)1 (GalNAc)2 (Glc)1 (Rib-ol)1 (P)1 (PP-Und)1; (Cho)1 (FucNAc4N)1 (GalNAc)2 (Glc)1 (Rib-ol)1 (P)2 (PP-Und)1; (Cho)2 (FucNAc4N)1 (GalNAc)2 (Glc)1 (Rib-ol)1 (P)3 (PP-Und)1; (Cho)4 (FucNAc4N)2 (GalNAc)4 (Glc)2 (Rib-ol)2 (*)1 (P)6 (PP-Und)1; (Cho)4 (DAG)1 (FucNAc4N)2 (GalNAc)4 (Glc)3 (Rib-ol)2 (*)1 (P)6

This pathway is Teichoic acid biosynthesis - Methylomarinovum tepidoasis.
KEGG pathway meiy00552
Class: Metabolism > Glycan biosynthesis and metabolism

Teichoic acids (TAs) are a class of cell surface glycopolymers found in the cell wall of Gram-positive bacteria. They are anionic polymers consisting of glycerol phosphate (GroP) or ribitol phosphate (RboP) repeat units linked by phosphodiester bonds. There are two types of teichoic acids: wall teichoic acid (WTA), which is attached to peptidoglycan by a disaccharide linkage unit, and lipoteichoic acid (LTA), which is attached to the plasma membrane by the Glc-DAG anchor. The repat units of both WTA and LTA may further be modified by glycosyl residues and/or D-alanine esters, generating structural variations.

Related pathways
* Glycerolipid metabolism; Terpenoid backbone biosynthesis
